Organism: Allofrancisella frigidaquae. Proteins placed by automatic annotation (unreviewed entries).

Sub-pathway: GDP-L-fucose from GDP-alpha-D-mannose
Step 2 of 2: GDP-L-fucose synthase (EC 1.1.1.271). Genes: fcl (E3E15_05620, A0A6M3HUC1)
  GDP-beta-L-fucose + NADP(+) = GDP-4-dehydro-alpha-D-rhamnose + NADPH + H(+) [RHEA:18885]

Pathway: GDP-L-fucose biosynthesis via de novo pathway (nucleotide-sugar biosynthesis) in Allofrancisella frigidaquae.
